Macrod1
Organism: Rattus norvegicus (translated from human by orthology)
Identifier: G3V8V6

Regulation collected from pathway and interaction resources:
1. Wnt6 activates Macrod1 [CA1, Cui2007, Wang; PMID 12857724]
2. Esr1 induces transcription of Macrod1 [DoRothEA-A, ExTRI, NTNU.Curated, ORegAnno, PAZAR, RegNetwork, TRED, DoRothEA confidence A; PMID 15691879, 17893710, 18206366, 19403568]
3. A0A0G2JSI8 induces transcription of Macrod1 [ExTRI, HTRIdb; PMID 19022849, 20610535]
4. Sp1 (Transcription factor Sp1) induces transcription of Macrod1 [DoRothEA-A, ExTRI, GEREDB, ORegAnno, PAZAR, TRRUST, DoRothEA confidence A; PMID 15691879, 18206366]
5. Rara represses transcription of Macrod1 [JASPAR, TRRUST, DoRothEA confidence A; PMID 19698236]
6. Spi1 represses transcription of Macrod1 [PAZAR, TRRUST, DoRothEA confidence A; PMID 19698236]
7. Binding partners, no direction known: Esr1 [HINT, IntAct; PMID 17914104, 20035625]; Parp1 [HINT, IntAct; PMID 25735744, 33961781]